RNA processing > RNA modification > tRNA maturation > tRNA thiolation CTU1-URM1 pathway > CTU1-CTU2 tRNA thiouridylase complex > component CTU2
Zea mays, MapMan bin assignment (MapMan store resource 537)

Identifier: 16.2.4.13.4.2
Parent bin: RNA processing > RNA modification > tRNA maturation > tRNA thiolation CTU1-URM1 pathway > CTU1-CTU2 tRNA thiouridylase complex

Genes assigned to this bin (1):
- LOC100279201 (Cytoplasmic tRNA 2-thiolation protein 2)
